Organism: Bacillus selenitireducens MLS10, genome GCF_000093085.1 (Bacilli); 11 of 16 orthologous groups of one pathway present.

- RsmA, 16S rRNA A1518 and A1519 N6-dimethyltransferase RsmA/KsgA/DIM1 (COG0030; EC 2.1.1.182): BSEL_RS00260 (WP_013171028.1, 298 aa)
- RsmB, 16S rRNA C967 or C1407 C5-methylase, RsmB/RsmF family (COG0144; EC 2.1.1.176): BSEL_RS08685 (WP_013172625.1, 457 aa)
- RsmC, 16S rRNA G1207 or 23S rRNA G1835 methylase RsmC/RlmG (COG2813; EC 2.1.1.172;EC 2.1.1.174): BSEL_RS00630 (WP_013171084.1, 201 aa)
- RsmD, 16S rRNA G966 N2-methylase RsmD (COG0742; EC 2.1.1.171): BSEL_RS08400 (WP_232970445.1, 199 aa)
- RsmE, 16S rRNA U1498 N3-methylase RsmE (COG1385; EC 2.1.1.193): BSEL_RS12035 (WP_013173289.1, 250 aa)
- RsmG, 16S rRNA G527 N7-methylase RsmG (COG0357; EC 2.1.1.170): BSEL_RS16800 (WP_013174205.1, 237 aa)
- RmsH, 16S rRNA C1402 N4-methylase RsmH (COG0275; EC 2.1.1.199): BSEL_RS08455 (WP_013172580.1, 317 aa)
- RsmI, 16S rRNA C1402 (ribose-2'-O) methylase RsmI (COG0313; EC 2.1.1.198): BSEL_RS00230 (WP_013171022.1, 300 aa)
- RimM, 16S rRNA maturation factor RimM (COG0806): BSEL_RS08830 (WP_013172654.1, 174 aa)
- RsuA, 16S rRNA U516 or 23S rRNA U2605 pseudouridylate synthase RsuA (COG1187; EC 5.4.99.19): BSEL_RS06465 (WP_013172178.1, 236 aa), BSEL_RS11095 (WP_013173105.1, 239 aa), BSEL_RS16645 (WP_041582042.1, 235 aa)
- YbeY, 16S rRNA maturation RNase YbeY (COG0319): BSEL_RS11990 (WP_013173281.1, 156 aa)
Not found in this genome: IMP4 (COG2136), Nop10 (COG2260), Tsr3 (COG2042), GAR1 (COG3277), RlmE (COG0293)

Pathway or system: 16S rRNA modification.
